UMP biosynthesis via salvage pathway in Podiceps cristatus

Class: Pyrimidine metabolism. Proteins placed by automatic annotation (unreviewed entries).

Sub-pathway: UMP from uridine
Step 1 of 1: uridine/cytidine kinase (EC 2.7.1.48). Genes: N338_10569 (A0A094LIV8)
  uridine + ATP = UMP + ADP + H(+) [RHEA:16825]
  cytidine + ATP = CMP + ADP + H(+) [RHEA:24674]
